Glycine biosynthesis in Bacillus gobiensis

Class: Amino-acid biosynthesis. Proteins placed by automatic annotation (unreviewed entries).

Sub-pathway: glycine from L-serine
Step 1 of 1: glycine hydroxymethyltransferase (EC 2.1.2.1). Genes: glyA (AM592_14950, A0A0M4FT01), glyA (AM592_22730, A0A0M4FVE8)
  (6R)-5,10-methylene-5,6,7,8-tetrahydrofolate + glycine + H2O = (6S)-5,6,7,8-tetrahydrofolate + L-serine [RHEA:15481]
